Cobalamine/B12 biosynthesis in Anoxybacillus flavithermus WK1

Genome GCF_000019045.1 (Bacilli); 20 of 24 orthologous groups present.

- CysG, Uroporphyrinogen-III C-methyltransferase (COG0007; EC 2.1.1.107): AFLV_RS01865 (WP_041637732.1, 257 aa), AFLV_RS11210 (WP_041638781.1, 249 aa)
- CobF, Precorrin-2 methylase (COG2243; EC 2.1.1.130): AFLV_RS11240 (WP_041638787.1, 233 aa)
- CobJ, Precorrin-3B methylase (COG1010; EC 2.1.1.131): AFLV_RS11270 (WP_041638793.1, 506 aa)
- CobM, Precorrin-4 methylase (COG2875; EC 2.1.1.133;EC 2.1.1.271): AFLV_RS11235 (WP_012575710.1, 255 aa)
- CobK, Precorrin-6x reductase (COG2099; EC 1.3.1.54): AFLV_RS11260 (WP_041638789.1, 259 aa)
- CobL, Precorrin-6B methylase 1 (COG2241; EC 2.1.1.132): AFLV_RS11245 (WP_012575712.1, 401 aa)
- CobL, Precorrin-6B methylase 2 (COG2242; EC 2.1.1.132): AFLV_RS11245 (WP_012575712.1, 401 aa)
- CobH, Precorrin-8X methylmutase CbiC/CobH (COG2082; EC 5.4.99.61): AFLV_RS11255 (WP_012575714.1, 210 aa)
- CobB, Cobyrinic acid a,c-diamide synthase (COG1797; EC 6.3.5.9;EC6.3.5.11): AFLV_RS11225 (WP_012575708.1, 457 aa)
- BtuR, ATP:corrinoid adenosyltransferase (COG2109; EC 2.5.1.17): AFLV_RS11205 (WP_041638779.1, 173 aa)
- PduO, Cob(II)alamin adenosyltransferase (COG2096; EC 2.5.1.17): AFLV_RS05640 (WP_041638200.1, 195 aa)
- CobQ, Cobyric acid synthase (COG1492; EC 6.3.5.10): AFLV_RS11220 (WP_012575707.1, 504 aa)
- CbiB, Cobalamin biosynthesis protein CobD/CbiB (COG1270; EC 6.3.1.10): AFLV_RS05610 (WP_012574685.1, 310 aa)
- CobU, Adenosyl cobinamide kinase/adenosyl cobinamide phosphate guanylyltransferase (COG2087; EC 2.7.7.62;EC 2.7.1.156): AFLV_RS05620 (WP_041638197.1, 185 aa), AFLV_RS05635 (WP_041638198.1, 142 aa)
- CobS, Cobalamin synthase CobS (adenosylcobinamide-GDP ribazoletransferase) (COG0368; EC 2.7.8.26): AFLV_RS05625 (WP_012574688.1, 249 aa)
- SirB, Sirohydrochlorin ferrochelatase (COG2138; EC 4.99.1.3): AFLV_RS01860 (WP_012574031.1, 235 aa), AFLV_RS11265 (WP_041638791.1, 274 aa)
- CbiG, Cobalt-precorrin 5A hydrolase (COG2073; EC 3.7.1.12): AFLV_RS11230 (WP_041638785.1, 359 aa)
- CbiD, Cobalt-precorrin-5B methyltransferase (COG1903; EC 2.1.1.195): AFLV_RS11250 (WP_012575713.1, 370 aa)
- CobT, NaMN:DMB phosphoribosyltransferase (COG2038; EC 2.4.2.21): AFLV_RS11215 (WP_041638783.1, 341 aa)
- CbiZ, Adenosylcobinamide hydrolase (COG1865; EC 3.5.1.90): AFLV_RS05605 (WP_012574684.1, 483 aa)
Not found in this genome: CobN (COG1429), CobT2 (COG4547), CobY (COG2266), CbiK (COG4822)
